Carbohydrate-active enzymes of one genome, by CAZy family (locus or protein name [GenBank protein]).
Glycoside Hydrolases (GH) in 43 proteins; GlycosylTransferases (GT) in 75 proteins; Carbohydrate Esterases (CE) in 3 proteins; Carbohydrate-Binding Modules (CBM) in 7 proteins

GH3
  KKZ03_18940 (NagZ) [UOA08256.1]
  KKZ03_05190 [UOA10708.1]
GH5
  KKZ03_15660 [UOA07686.1]
  KKZ03_04035 (fragment) [UOA10690.1]
GH13
  KKZ03_19835 (fragment) [UOA08424.1]
  KKZ03_07350 [UOA10054.1]
  KKZ03_19830 (TreS) [UOA08423.1]
  KKZ03_04445 [UOA09548.1]
  KKZ03_19815 (TreY) [UOA08421.1]
  KKZ03_19840 (fragment) [UOA08425.1]
GH17
  KKZ03_16040 [UOA07751.1]
  KKZ03_12275 [UOA07092.1]
  KKZ03_07060 [UOA10734.1]
GH17+GT2
  KKZ03_09330 [UOA10406.1]
GH23
  KKZ03_02225 [UOA09158.1]
  KKZ03_10515 [UOA10615.1]
  KKZ03_18080 [UOA08111.1]
  KKZ03_19225 [UOA08307.1]
  KKZ03_18085 [UOA10897.1]
GH23+CBM50+CBM50+CBM50
  KKZ03_21210 [UOA08674.1]
GH24
  KKZ03_15420 [UOA07640.1]
  KKZ03_16285 [UOA07796.1]
GH57
  KKZ03_17075 [UOA07937.1]
  KKZ03_07175 [UOA10736.1]
GH73
  KKZ03_00045 (FlgJ) [UOA08755.1]
GH77
  KKZ03_17080 (MalQ) [UOA07938.1]
GH103
  KKZ03_02240 [UOA09160.1]
  KKZ03_08940 (MltB) [UOA10334.1]
GH108
  KKZ03_19395 [UOA08341.1]
GH171
  KKZ03_05855 [UOA09789.1]
GHnc
  KKZ03_14185 [UOA07416.1]
  KKZ03_09120 [UOA10367.1]
  KKZ03_19070 [UOA08279.1]
  KKZ03_16910 [UOA10877.1]
  KKZ03_07000 (MltG) [UOA09994.1]
  KKZ03_08945 [UOA10335.1]
GT1
  KKZ03_04230 [UOA09509.1]
GT2
  KKZ03_08190 [UOA10200.1]
  KKZ03_20570 [UOA08553.1]
  KKZ03_08185 [UOA10199.1]
  KKZ03_02090 [UOA09135.1]
  KKZ03_02065 [UOA09130.1]
  KKZ03_10725 (PgaC) [UOA06838.1]
  KKZ03_07970 [UOA10167.1]
  KKZ03_15160 [UOA07592.1]
  KKZ03_08195 [UOA10201.1]
  KKZ03_03960 [UOA09461.1]
  KKZ03_06355 [UOA09876.1]
  KKZ03_04320 [UOA09526.1]
  KKZ03_12215 [UOA07081.1]
  KKZ03_18495 [UOA08174.1]
  KKZ03_08175 [UOA10197.1]
  KKZ03_08200 [UOA10202.1]
  KKZ03_19735 [UOA08405.1]
  KKZ03_10395 [UOA10596.1]
  KKZ03_04235 [UOA09510.1]
  KKZ03_09545 [UOA10444.1]
  KKZ03_08150 [UOA10194.1]
  KKZ03_02085 [UOA09134.1]
  KKZ03_06365 [UOA09878.1]
  KKZ03_09550 [UOA10445.1]
  KKZ03_09535 [UOA10771.1]
  KKZ03_06430 [UOA10726.1]
GT2+GT4
  KKZ03_04390 [UOA09538.1]
GT4
  KKZ03_19080 [UOA08281.1]
  KKZ03_02070 [UOA09131.1]
  KKZ03_07365 [UOA10057.1]
  KKZ03_06360 [UOA09877.1]
  KKZ03_19055 [UOA08277.1]
  KKZ03_19085 [UOA08282.1]
  KKZ03_02045 [UOA09126.1]
  KKZ03_20590 [UOA08557.1]
  KKZ03_20585 [UOA08556.1]
  KKZ03_09540 [UOA10443.1]
  KKZ03_12440 [UOA07121.1]
  KKZ03_20580 [UOA08555.1]
  KKZ03_04410 [UOA09541.1]
  KKZ03_20560 [UOA08551.1]
  KKZ03_02050 [UOA09127.1]
  KKZ03_06350 [UOA09875.1]
  KKZ03_04405 [UOA10697.1]
GT4+GT4
  KKZ03_04285 [UOA09520.1]
GT5
  KKZ03_17060 (GlgA) [UOA07935.1]
  KKZ03_07600 (GlgA) [UOA10101.1]
GT9
  KKZ03_03665 (WaaC) [UOA09410.1]
  KKZ03_03670 (WaaF) [UOA10680.1]
GT11
  KKZ03_06370 [UOA09879.1]
GT14
  KKZ03_08120 [UOA10188.1]
GT19
  KKZ03_21295 (LpxB) [UOA08690.1]
GT26
  KKZ03_02100 [UOA09136.1]
  KKZ03_20605 [UOA08560.1]
GT28
  KKZ03_07265 (MurG) [UOA10040.1]
GT30
  KKZ03_17010 (WaaA) [UOA07927.1]
GT32
  KKZ03_08230 [UOA10208.1]
GT35
  KKZ03_05990 [UOA09812.1]
  KKZ03_17930 [UOA08090.1]
  KKZ03_09500 [UOA10438.1]
GT41
  KKZ03_19755 [UOA08409.1]
GT51
  KKZ03_00650 (MrcB) [UOA08866.1]
  KKZ03_11245 (MtgA) [UOA10796.1]
GT60
  KKZ03_14645 [UOA07497.1]
GT83
  KKZ03_04205 [UOA09504.1]
GT84+GH189+GH94
  KKZ03_18600 [UOA08195.1]
GT119
  KKZ03_08935 (RodA) [UOA10333.1]
  KKZ03_07260 (FtsW) [UOA10039.1]
GT121
  KKZ03_07965 [UOA10750.1]
  KKZ03_13310 [UOA07271.1]
GTnc
  KKZ03_07960 [UOA10166.1]
  KKZ03_04345 [UOA10695.1]
CE4
  KKZ03_10425 [UOA10601.1]
CE4+GH153
  KKZ03_10720 (PgaB) [UOA10789.1]
CE11
  KKZ03_13140 [UOA07244.1]
CBM48+GH13
  KKZ03_19825 (GlgX) [UOA08422.1]
  KKZ03_08450 (GlgX) [UOA10247.1]
  KKZ03_19820 (TreZ) [UOA10914.1]
  KKZ03_17065 (GlgB) [UOA10880.1]
CBM50
  KKZ03_02395 [UOA09188.1]
CBM92
  KKZ03_00590 [UOA08855.1]

The entry described above is Methylobacter sp. S3L5C.